Organism: Halorubrum tropicale. Proteins placed by automatic annotation (unreviewed entries).

Sub-pathway: sn-glycerol 3-phosphate from glycerol
Step 1 of 1: glycerol kinase (EC 2.7.1.30). Genes: glpK (AMR74_11185, A0A0N0BQZ2)
  glycerol + ATP = sn-glycerol 3-phosphate + ADP + H(+) [RHEA:21644]

Sub-pathway: glycerone phosphate from sn-glycerol 3-phosphate (anaerobic route)
Step 1 of 1: glycerol-3-phosphate dehydrogenase (EC 1.1.5.3). Genes: AMR74_11190 (A0A0N0BQZ0)
  a quinone + sn-glycerol 3-phosphate = dihydroxyacetone phosphate + a quinol [RHEA:18977]

Pathway: glycerol degradation via glycerol kinase pathway (polyol metabolism) in Halorubrum tropicale.
